A KEGG organism pathway
Organism: Francisella marina (Prokaryotes > Bacteria > other Gammaproteobacteria > Francisella)
The steps and any description are KEGG's general ones. This genome's genes are matched to them by orthology.

[Reactions]
- L-Aspartate => 4-Phospho-L-aspartate. ATP + L-Aspartate <=> ADP + 4-Phospho-L-aspartate (R00480, EC 2.7.2.4). Catalysed by aspartate kinase: F0R74_07830, lysC (F0R74_08120); bifunctional aspartokinase / homoserine dehydrogenase 1: thrA (F0R74_01045).
- Pyruvate + L-Aspartate 4-semialdehyde => (2S,4S)-4-Hydroxy-2,3,4,5-tetrahydrodipicolinate. L-Aspartate 4-semialdehyde + Pyruvate <=> (2S,4S)-4-Hydroxy-2,3,4,5-tetrahydrodipicolinate + H2O (R10147, EC 4.3.3.7). Catalysed by 4-hydroxy-tetrahydrodipicolinate synthase: F0R74_08110.
- (2S,4S)-4-Hydroxy-2,3,4,5-tetrahydrodipicolinate => 2,3,4,5-Tetrahydrodipicolinate. 2,3,4,5-Tetrahydrodipicolinate + NAD+ + H2O <=> (2S,4S)-4-Hydroxy-2,3,4,5-tetrahydrodipicolinate + NADH + H+ (R04198, EC 1.17.1.8). Catalysed by 4-hydroxy-tetrahydrodipicolinate reductase: F0R74_08115.
- (2S,4S)-4-Hydroxy-2,3,4,5-tetrahydrodipicolinate => 2,3,4,5-Tetrahydrodipicolinate. 2,3,4,5-Tetrahydrodipicolinate + NADP+ + H2O <=> (2S,4S)-4-Hydroxy-2,3,4,5-tetrahydrodipicolinate + NADPH + H+ (R04199, EC 1.17.1.8). Catalysed by 4-hydroxy-tetrahydrodipicolinate reductase: F0R74_08115.

[Other genes on the map]
- asd (F0R74_01040): aspartate-semialdehyde dehydrogenase [K00133; EC 1.2.1.11]

[Compounds on the reference map, across all species]
S-Adenosyl-L-methionine; Pyruvate; L-Aspartate; Sulfate; L-Arginine; L-Serine; L-Tyrosine; L-Threonine; Adenylyl sulfate; L-Aspartate 4-semialdehyde; Isonocardicin A; 3-(4-Hydroxyphenyl)pyruvate; Nocardicin E; Nocardicin A; 4-Phospho-L-aspartate; (S)-4-Hydroxymandelate; 4-Hydroxyphenylglyoxylate; 2,3,4,5-Tetrahydrodipicolinate; N-Acetyl-L-2-amino-6-oxopimelate; L-4-Hydroxyphenylglycine; SQ 26180; Nocardicin C; Isonocardicin C; Nocardicin G; (2S,4S)-4-Hydroxy-2,3,4,5-tetrahydrodipicolinate; C20911; C20912; C20913; C20914; C20915; C20916; Tabtoxin; Tabtoxinine-beta-lactam; Isotabtoxin; Tabtoxinine-delta-lactam; N1-Acetyl-tabtoxinine-beta-lactam; Sulfazecin; MM 42842; 3alpha-Hydroxy-3-aminoacylmonobactamic acid

Name of this pathway: Monobactam biosynthesis - Francisella marina
KEGG pathway fmi00261
Class: Metabolism > Biosynthesis of other secondary metabolites

Monobactams are beta-lactam antibiotics containing a monocyclic beta-lactam nucleus, which is structurally different from penicillin and cephalosporin core structures with another fused ring. This diagram shows biosynthesis of nocardicin A, a naturally occurring monobactam, via the pentapeptide formed by condensation of L-4-hydroxyphenylglycine (L-pHPG), L-arginine and L-serine. Other naturally occurring monobactams are also shown but the biosynthetic pathway is not yet fully characterized. Sulfazecin and other 3-aminomonobactamic acid derivatives are derived from serine or threonine, and tabtoxinine-beta-lactam is a phytotoxin. Aztreonam, a synthetic monobactam originally isolated as SQ 26,180 from Chromobacterium violaceum, is the first clinically used monobactam.

[Related pathways]
- Alanine, aspartate and glutamate metabolism; Glycine, serine and threonine metabolism; Lysine biosynthesis; Phenylalanine, tyrosine and tryptophan biosynthesis
